# PRKAB1
Organism: Homo sapiens
Evidence: text mining, prediction, high-throughput screens or automatic expansion of pathway diagrams; not curated as such by hand
Identifier: Q9Y478
Protein name: 5'-AMP-activated protein kinase subunit beta-1

Text-mined or predicted regulation:
- CDK1 (Cyclin-dependent kinase 1) acts on PRKAB1 [NetworKIN; PMID 17570479]
- GSK3B (Glycogen synthase kinase-3 beta) acts on PRKAB1 [NetworKIN; PMID 17570479]
- PRKACB (cAMP-dependent protein kinase catalytic subunit beta) acts on PRKAB1 [NetworKIN; PMID 17570479]
- PRKDC (DNA-dependent protein kinase catalytic subunit) acts on PRKAB1 [NetworKIN; PMID 17570479]
- RPS6KA3 (Ribosomal protein S6 kinase alpha-3) acts on PRKAB1 [NetworKIN; PMID 17570479]
- WBP2 (WW domain-binding protein 2) acts on PRKAB1 [REACH; PMID 33658485]
- Transcription factors without a cited paper, each regulates transcription of PRKAB1: CTCF [ENCODE-proximal, HOCOMOCO, PAZAR, DoRothEA confidence C]; CTCFL, GABPA, GATA1, TAL1 [ENCODE-proximal]; E2F4, FOS, FOXP1, HNF4A, STAT1, TFAP2C [PAZAR, DoRothEA confidence D]; ETS1 [JASPAR, PAZAR, DoRothEA confidence C]; GATA2 [ENCODE-proximal, PAZAR, DoRothEA confidence D]; NR4A1, SMAD5, STAT2, ZBTB11, ZNF197, ZNF274 [ReMap, DoRothEA confidence D]
- Phosphorylation at Ser24 by PRKACB [KEA; PMID 17570479]
- Phosphorylation at Ser108 by WBP2 [REACH; PMID 33658485]
- Phosphorylation at Thr148 by PRKAB1 [RLIMS-P; PMID 25792737, 26831516]
- Phosphorylation at Ser181 by CDK1 [KEA; PMID 17570479]; GSK3B [KEA; PMID 17570479]